Gut microbiome atlas model msp_0841: D-Glutamine and D-glutamate metabolism
Organism: unclassified Oscillibacter (metagenomic species pangenome msp_0841)
3 reactions.
The model file names no subsystems; reactions are grouped by the subsystem or pathway that their identifiers have in BiGG, VMH, KEGG or MetaCyc, so a group may be only a fragment of its pathway.

- L-Glutamate ⇌ D-Glutamate in the cytosol. L-Glutamate racemase (EC 5.1.1.3), no gene assigned.
- ATP + D-Glutamate + UDP-N-acetylmuramoyl-L-alanine → ADP + Phosphate + H+ + UDP-N-acetylmuramoyl-L-alanyl-D-glutamate in the cytosol. UDP-N-acetylmuramoyl-L-alanine:D-glutamate ligase(ADP-forming) (EC 6.3.2.9), no gene assigned.
- ATP + L-Alanine + UDP-MurNAc → ADP + Phosphate + H+ + UDP-N-acetylmuramoyl-L-alanine in the cytosol. UDP-N-acetylmuramate:L-alanine ligase (ADP-forming) (EC 6.3.2.8), no gene assigned.